# Chromatin organisation > post-translational histone modification > histone phosphorylation > protein kinase (AURORA)

Organism: Zea mays
Source: MapMan bin assignment (PLAZA 5.0)

Genes assigned to this bin (3):
- AUR3_0
- LOC100191291 (putative aurora-related protein kinase family protein)
- LOC100282408 (serine/threonine-protein kinase Eg2-like)

Identifier: 12.3.5.1
Parent bin: Chromatin organisation > post-translational histone modification > histone phosphorylation
